Organism: Oryza sativa ssp. indica
Source: MapMan bin assignment (PLAZA 5.0)

Genes assigned to this bin (3):
- OsR498G0612924700.01
- OsR498G0204663300.01
- OsR498G0612228200.01

MapMan bin: Cell cycle organisation > cytokinesis > phragmoplast microtubule organization > microtubule-associated protein (MAP65-2)
Identifier: 13.4.3.6
Parent bin: Cell cycle organisation > cytokinesis > phragmoplast microtubule organization
